EMBL GEMs Corynebacterium ciconiae DSM 44920: Valine, leucine, and isoleucine metabolism
Organism: Corynebacterium ciconiae DSM 44920
14 reactions and 10 genes.
The model file names no subsystems; reactions are grouped by the subsystem or pathway that their identifiers have in BiGG, VMH, KEGG or MetaCyc, so a group may be only a fragment of its pathway.

1. Acetolactate synthase (ACLS), EC 2.2.1.6
   H+ + 2 Pyruvate -> (S)-2-Acetolactate + CO2  (cytosol)
   Genes: WP_018019943.1 and WP_018019944.1

2. Dihydroxy-acid dehydratase (2,3-dihydroxy-3-methylbutanoate) (DHAD1), EC 4.2.1.9
   (R)-2,3-Dihydroxy-3-methylbutanoate -> 3-Methyl-2-oxobutanoate + H2O  (cytosol)
   Genes: WP_018019947.1

3. 2-isopropylmalate synthase (IPPS), EC 2.3.3.13
   3-Methyl-2-oxobutanoate + Acetyl-CoA + H2O -> 3-Carboxy-3-hydroxy-4-methylpentanoate + Coenzyme A + H+  (cytosol)
   Genes: WP_018018531.1

4. 2-isopropylmalate hydratase (IPPMIb), EC 4.2.1.33
   2-Isopropylmaleate + H2O <-> 3-Carboxy-3-hydroxy-4-methylpentanoate  (cytosol)
   Genes: WP_018019925.1 and WP_018019926.1

5. Valine transaminase (VALTA), EC 2.6.1.6
   2-Oxoglutarate + L-Valine <-> 3-Methyl-2-oxobutanoate + L-Glutamate  (cytosol)
   Genes: WP_018020342.1

6. Isoleucine transaminase (ILETA), EC 2.6.1.42
   2-Oxoglutarate + L-Isoleucine <-> (S)-3-Methyl-2-oxopentanoate + L-Glutamate  (cytosol)
   Genes: WP_018020342.1

7. Leucine transaminase (LEUTA), EC 2.6.1.67
   2-Oxoglutarate + L-Leucine <-> 4-Methyl-2-oxopentanoate + L-Glutamate  (cytosol)
   Genes: WP_018020342.1

8. 3-isopropylmalate dehydrogenase (IPMD), EC 1.1.1.85
   3-Carboxy-2-hydroxy-4-methylpentanoate + Nicotinamide adenine dinucleotide -> 3-Carboxy-4-methyl-2-oxopentanoate + H+ + Nicotinamide adenine dinucleotide - reduced  (cytosol)
   Genes: WP_026161487.1

9. 2-Oxo-4-methyl-3-carboxypentanoate decarboxylation (OMCDC), EC 1.1.1.85
   3-Carboxy-4-methyl-2-oxopentanoate + H+ -> 4-Methyl-2-oxopentanoate + CO2  (cytosol)
   Genes: none (spontaneous)

10. 3-isopropylmalate dehydratase (IPPMIa), EC 4.2.1.33
   3-Carboxy-2-hydroxy-4-methylpentanoate <-> 2-Isopropylmaleate + H2O  (cytosol)
   Genes: WP_018019925.1 and WP_018019926.1

11. L-threonine deaminase (THRD_L), EC 4.3.1.19
   L-Threonine -> 2-Oxobutanoate + Ammonium  (cytosol)
   Genes: WP_018020282.1

12. 2-aceto-2-hydroxybutanoate synthase (ACHBS), EC 2.2.1.6
   2-Oxobutanoate + H+ + Pyruvate -> (S)-2-Aceto-2-hydroxybutanoate + CO2  (cytosol)

13. Ketol-acid reductoisomerase (2-Acetolactate) (KARA2), EC 1.1.1.86
   (S)-2-Aceto-2-hydroxybutanoate + H+ + Nicotinamide adenine dinucleotide phosphate - reduced <-> (R)-2,3-Dihydroxy-3-methylpentanoate + Nicotinamide adenine dinucleotide phosphate  (cytosol)
   Genes: WP_018019942.1

14. Dihydroxy-acid dehydratase (2,3-dihydroxy-3-methylpentanoate) (DHAD2), EC 4.2.1.9
   (R)-2,3-Dihydroxy-3-methylpentanoate -> (S)-3-Methyl-2-oxopentanoate + H2O  (cytosol)
   Genes: WP_018019947.1